Isopentenyl diphosphate biosynthesis via DXP pathway in Neisseria zalophi

Class: Isoprenoid biosynthesis. Proteins placed by automatic annotation (unreviewed entries).

Sub-pathway: isopentenyl diphosphate from 1-deoxy-D-xylulose 5-phosphate
Step 1 of 6: 1-deoxy-D-xylulose-5-phosphate reductoisomerase (EC 1.1.1.267). Genes: dxr (D0T92_02010, A0A5J6PSZ7)
  2-C-methyl-D-erythritol 4-phosphate + NADP(+) = 1-deoxy-D-xylulose 5-phosphate + NADPH + H(+) [RHEA:13717]
Step 2 of 6: 2-C-methyl-D-erythritol 4-phosphate cytidylyltransferase (EC 2.7.7.60). Genes: ispD (D0T92_05870, A0A5J6PUR1)
  2-C-methyl-D-erythritol 4-phosphate + CTP + H(+) = 4-CDP-2-C-methyl-D-erythritol + diphosphate [RHEA:13429]
Step 3 of 6: 4-(cytidine 5'-diphospho)-2-C-methyl-D-erythritol kinase (EC 2.7.1.148). Genes: ispE (D0T92_04395, A0A5J6PYQ6)
  4-CDP-2-C-methyl-D-erythritol + ATP = 4-CDP-2-C-methyl-D-erythritol 2-phosphate + ADP + H(+) [RHEA:18437]
Step 4 of 6: 2-C-methyl-D-erythritol 2,4-cyclodiphosphate synthase (EC 4.6.1.12). Genes: ispF (D0T92_08545, A0A5J6PV75)
  4-CDP-2-C-methyl-D-erythritol 2-phosphate = 2-C-methyl-D-erythritol 2,4-cyclic diphosphate + CMP [RHEA:23864]
Step 5 of 6: (E)-4-hydroxy-3-methylbut-2-enyl-diphosphate synthase (flavodoxin) (EC 1.17.7.3). Genes: ispG (D0T92_05545, A0A5J6PY44)
  (2E)-4-hydroxy-3-methylbut-2-enyl diphosphate + oxidized [flavodoxin] + H2O + 2 H(+) = 2-C-methyl-D-erythritol 2,4-cyclic diphosphate + reduced [flavodoxin] [RHEA:43604]
Step 6 of 6: 4-hydroxy-3-methylbut-2-enyl diphosphate reductase (EC 1.17.7.4). Genes: ispH (D0T92_02815, A0A5J6PS68)
  isopentenyl diphosphate + 2 oxidized [2Fe-2S]-[ferredoxin] + H2O = (2E)-4-hydroxy-3-methylbut-2-enyl diphosphate + 2 reduced [2Fe-2S]-[ferredoxin] + 2 H(+) [RHEA:24488]
  dimethylallyl diphosphate + 2 oxidized [2Fe-2S]-[ferredoxin] + H2O = (2E)-4-hydroxy-3-methylbut-2-enyl diphosphate + 2 reduced [2Fe-2S]-[ferredoxin] + 2 H(+) [RHEA:24825]
